Gluconeogenesis in Kineobactrum salinum M2

Genome GCF_010669285.1 (Gammaproteobacteria); 3 of 6 orthologous groups present.

- PpsA, Phosphoenolpyruvate synthase/pyruvate phosphate dikinase (COG0574; EC 2.7.9.1;EC 2.7.9.2): G3T16_RS01040 (WP_163493456.1, 795 aa), G3T16_RS19545 (WP_163496694.1, 868 aa)
  pyruvate + phosphate + ATP = phosphoenolpyruvate + AMP + diphosphate + H(+); pyruvate + ATP + H2O = phosphoenolpyruvate + AMP + phosphate + 2 H(+)
- PckA, Phosphoenolpyruvate carboxykinase, ATP-dependent (COG1866; EC 4.1.1.49): G3T16_RS07235 (WP_163494466.1, 519 aa), G3T16_RS17300 (WP_163496314.1, 540 aa)
  oxaloacetate + ATP = phosphoenolpyruvate + ADP + CO2
- SuhB, Archaeal fructose-1,6-bisphosphatase (COG0483; EC 3.1.3.11): G3T16_RS01525 (WP_163493529.1, 266 aa), G3T16_RS17605 (WP_163496365.1, 265 aa)
  beta-D-fructose 1,6-bisphosphate + H2O = beta-D-fructose 6-phosphate + phosphate
Not found in this genome: PckG (COG1274), Fbp (COG0158), FbpC (COG3855)
